Selenocysteinyl-tRNA(Sec) biosynthesis in Peptoanaerobacter stomatis

Class: Aminoacyl-tRNA biosynthesis. Proteins placed by automatic annotation (unreviewed entries).

Sub-pathway: L-seryl-tRNA(Sec) from L-serine and tRNA(Sec)
Step 1 of 1: serine--tRNA ligase (EC 6.1.1.11). Genes: serS (HMPREF1143_1122, J6HFR3)
  tRNA(Sec) + L-serine + ATP = L-seryl-tRNA(Sec) + AMP + diphosphate + H(+) [RHEA:42580]
  tRNA(Ser) + L-serine + ATP = L-seryl-tRNA(Ser) + AMP + diphosphate + H(+) [RHEA:12292]

Sub-pathway: selenocysteinyl-tRNA(Sec) from L-seryl-tRNA(Sec) (bacterial route)
Step 1 of 1: L-seryl-tRNA(Sec) selenium transferase (EC 2.9.1.1). Genes: selA (HMPREF1143_0518, J5U8E7)
  L-seryl-tRNA(Sec) + selenophosphate + H(+) = L-selenocysteinyl-tRNA(Sec) + phosphate [RHEA:22728]
